LPS lipid A biosynthesis in Microbulbifer donghaiensis

Class: Bacterial outer membrane biogenesis. Proteins placed by automatic annotation (unreviewed entries).

Member: UDP-N-acetylglucosamine diphosphorylase (EC 2.7.7.23); glucosamine-1-phosphate N-acetyltransferase (EC 2.3.1.157). Genes: glmU (SAMN04487965_1903, A0A1M5AL85)
  N-acetyl-alpha-D-glucosamine 1-phosphate + UTP + H(+) = UDP-N-acetyl-alpha-D-glucosamine + diphosphate [RHEA:13509]
  alpha-D-glucosamine 1-phosphate + acetyl-CoA = N-acetyl-alpha-D-glucosamine 1-phosphate + CoA + H(+) [RHEA:13725]
Member: UDP-3-O-(3-hydroxymyristoyl)glucosamine N-acyltransferase (EC 2.3.1.191). Genes: lpxD (SAMN04487965_0780, A0A1M4WUC6)
  a UDP-3-O-[(3R)-3-hydroxyacyl]-alpha-D-glucosamine + a (3R)-hydroxyacyl-[ACP] = a UDP-2-N,3-O-bis[(3R)-3-hydroxyacyl]-alpha-D-glucosamine + holo-[ACP] + H(+) [RHEA:53836]
Member: lipid-A-disaccharide synthase (EC 2.4.1.182). Genes: lpxB (SAMN04487965_0777, A0A1M4WTR6)
  a lipid X + a UDP-2-N,3-O-bis[(3R)-3-hydroxyacyl]-alpha-D-glucosamine = a lipid A disaccharide + UDP + H(+) [RHEA:67828]
